L-histidine degradation into L-glutamate in Caballeronia catudaia

Class: Amino-acid degradation. Proteins placed by automatic annotation (unreviewed entries).

Sub-pathway: N-formimidoyl-L-glutamate from L-histidine
Step 1 of 3: histidine ammonia-lyase (EC 4.3.1.3). Genes: hutH (AWB75_01401, A0A157ZYI8)
  L-histidine = trans-urocanate + NH4(+) [RHEA:21232]
Step 2 of 3: urocanate hydratase (EC 4.2.1.49). Genes: hutU (AWB75_03295, A0A158BCX8)
  4-imidazolone-5-propanoate = trans-urocanate + H2O [RHEA:13101]
Step 3 of 3: imidazolonepropionase (EC 3.5.2.7). Genes: hutI (AWB75_03297, A0A158BDQ1)
  4-imidazolone-5-propanoate + H2O = N-formimidoyl-L-glutamate [RHEA:23660]
